Glycolysis in Streptohalobacillus salinus

Class: Carbohydrate degradation. Proteins placed by automatic annotation (unreviewed entries).

Sub-pathway: D-glyceraldehyde 3-phosphate and glycerone phosphate from D-glucose
Step 2 of 4: glucose-6-phosphate isomerase (EC 5.3.1.9). Genes: pgi (DES38_1054, A0A2V3WGM2)
  alpha-D-glucose 6-phosphate = beta-D-fructose 6-phosphate [RHEA:11816]
Step 3 of 4: 6-phosphofructokinase (EC 2.7.1.11). Genes: pfkA (DES38_1146, A0A2V3W4N9), pfkA (DES38_10121, A0A2V3WE89)
  beta-D-fructose 6-phosphate + ATP = beta-D-fructose 1,6-bisphosphate + ADP + H(+) [RHEA:16109]

Sub-pathway: D-glyceraldehyde 3-phosphate from glycerone phosphate
Step 1 of 1: triose-phosphate isomerase (EC 5.3.1.1). Genes: tpiA (DES38_101153, A0A2V3WHQ2)
  D-glyceraldehyde 3-phosphate = dihydroxyacetone phosphate [RHEA:18585]

Sub-pathway: pyruvate from D-glyceraldehyde 3-phosphate
Step 2 of 5: phosphoglycerate kinase (EC 2.7.2.3). Genes: pgk (DES38_101152, A0A2V3WDU0)
  (2R)-3-phosphoglycerate + ATP = (2R)-3-phospho-glyceroyl phosphate + ADP [RHEA:14801]
Step 3 of 5: phosphoglycerate mutase (2,3-diphosphoglycerate-dependent) (EC 5.4.2.11); phosphoglycerate mutase (2,3-diphosphoglycerate-independent) (EC 5.4.2.12). Genes: gpmI (DES38_101154, A0A2V3WVE5)
  (2R)-2-phosphoglycerate = (2R)-3-phosphoglycerate [RHEA:15901]
Step 4 of 5: phosphopyruvate hydratase (EC 4.2.1.11). Genes: eno (DES38_101155, A0A2V3WEK7)
  (2R)-2-phosphoglycerate = phosphoenolpyruvate + H2O [RHEA:10164]
Step 5 of 5: pyruvate kinase (EC 2.7.1.40). Genes: DES38_1145 (A0A2V3W1E9)
  pyruvate + ATP = phosphoenolpyruvate + ADP + H(+) [RHEA:18157]
